A KEGG organism pathway
Organism: Candidatus Brocadia pituitae (Prokaryotes > Bacteria > Planctomycetota > Brocadia)
Derived from the reference map by orthology, which does not show that the pathway is active here.

Reaction sequence 1:
Step 1: beta-D-Glucose 6-phosphate => D-Glucono-1,5-lactone 6-phosphate. beta-D-Glucose 6-phosphate + NADP+ <=> D-Glucono-1,5-lactone 6-phosphate + NADPH + H+ (R02736, EC 1.1.1.363, 1.1.1.49). Catalysed by glucose-6-phosphate 1-dehydrogenase: BPIT_20640. Alternatively: beta-D-Glucose 6-phosphate + NAD+ <=> D-Glucono-1,5-lactone 6-phosphate + NADH + H+ (R10907, EC 1.1.1.363). Catalysed by glucose-6-phosphate 1-dehydrogenase: BPIT_20640.
Step 2: D-Glucono-1,5-lactone 6-phosphate => 6-Phospho-D-gluconate. D-Glucono-1,5-lactone 6-phosphate + H2O <=> 6-Phospho-D-gluconate (R02035, EC 3.1.1.31). Catalysed by 6-phosphogluconolactonase: BPIT_20630.
Step 3: 6-Phospho-D-gluconate => D-Ribulose 5-phosphate. 6-Phospho-D-gluconate + NADP+ <=> D-Ribulose 5-phosphate + CO2 + NADPH + H+ (R01528, EC 1.1.1.44). Catalysed by 6-phosphogluconate dehydrogenase: BPIT_29450. Alternatively: 6-Phospho-D-gluconate + NAD+ <=> D-Ribulose 5-phosphate + CO2 + NADH + H+ (R10221, EC 1.1.1.343). Catalysed by 6-phosphogluconate dehydrogenase: BPIT_29450.
Step 4: D-Ribulose 5-phosphate <=> D-Xylulose 5-phosphate (R01529, EC 5.1.3.1). Catalysed by ribulose-phosphate 3-epimerase: BPIT_14780.
Step 5: From the product of step 3: D-Ribulose 5-phosphate <=> D-Ribose 5-phosphate. D-Ribose 5-phosphate <=> D-Ribulose 5-phosphate (R01056, EC 5.3.1.6). Catalysed by ribose 5-phosphate isomerase B: BPIT_08060.
Step 6: D-Ribose 5-phosphate + D-Xylulose 5-phosphate <=> Sedoheptulose 7-phosphate + D-Glyceraldehyde 3-phosphate. Sedoheptulose 7-phosphate + D-Glyceraldehyde 3-phosphate <=> D-Ribose 5-phosphate + D-Xylulose 5-phosphate (R01641, EC 2.2.1.1). Catalysed by transketolase: BPIT_18820, BPIT_33850, BPIT_33870.
Step 7: Sedoheptulose 7-phosphate + D-Glyceraldehyde 3-phosphate <=> D-Erythrose 4-phosphate + D-Fructose 6-phosphate (R08575, EC 2.2.1.2). Catalysed by transaldolase: BPIT_16120; transaldolase / glucose-6-phosphate isomerase: BPIT_02900.
Step 8: D-Erythrose 4-phosphate + D-Xylulose 5-phosphate <=> D-Fructose 6-phosphate + D-Glyceraldehyde 3-phosphate. D-Fructose 6-phosphate + D-Glyceraldehyde 3-phosphate <=> D-Erythrose 4-phosphate + D-Xylulose 5-phosphate (R01067, EC 2.2.1.1). Catalysed by transketolase: BPIT_18820, BPIT_33850, BPIT_33870.
Step 9: D-Fructose 6-phosphate <=> alpha-D-Glucose 6-phosphate. alpha-D-Glucose 6-phosphate <=> D-Fructose 6-phosphate (R13199, EC 5.3.1.9). Catalysed by glucose-6-phosphate isomerase: BPIT_01070; transaldolase / glucose-6-phosphate isomerase: BPIT_02900.
Step 10: alpha-D-Glucose 6-phosphate <=> beta-D-Glucose 6-phosphate (R02739, EC 5.3.1.9). Catalysed by glucose-6-phosphate isomerase: BPIT_01070; transaldolase / glucose-6-phosphate isomerase: BPIT_02900.

Reaction sequence 2:
Step 1: D-Ribulose 5-phosphate + Formaldehyde <=> D-arabino-Hex-3-ulose 6-phosphate (R05338, EC 4.1.2.43). Catalysed by 3-hexulose-6-phosphate synthase / 6-phospho-3-hexuloisomerase: BPIT_02080.
Step 2: D-arabino-Hex-3-ulose 6-phosphate <=> D-Fructose 6-phosphate (R05339, EC 5.3.1.27). Catalysed by 6-phospho-3-hexuloisomerase: BPIT_15350; 3-hexulose-6-phosphate synthase / 6-phospho-3-hexuloisomerase: BPIT_02080.
Step 3: D-Fructose 6-phosphate => D-Fructose 1,6-bisphosphate. ATP + D-Fructose 6-phosphate <=> ADP + D-Fructose 1,6-bisphosphate (R00756, EC 2.7.1.11). Catalysed by ATP-dependent phosphofructokinase / diphosphate-dependent phosphofructokinase: BPIT_26740.
Step 4: D-Fructose 1,6-bisphosphate <=> D-Glyceraldehyde 3-phosphate. D-Fructose 1,6-bisphosphate <=> Glycerone phosphate + D-Glyceraldehyde 3-phosphate (R01068, EC 4.1.2.13). Catalysed by fructose-bisphosphate aldolase, class II: BPIT_01060, BPIT_14910.

Further reactions:
- D-Ribose 5-phosphate <=> 5-Phospho-alpha-D-ribose 1-diphosphate. ATP + D-Ribose 5-phosphate <=> AMP + 5-Phospho-alpha-D-ribose 1-diphosphate (R01049, EC 2.7.6.1). Catalysed by ribose-phosphate pyrophosphokinase: BPIT_00450.
- D-Xylulose 5-phosphate => D-Glyceraldehyde 3-phosphate. D-Xylulose 5-phosphate + Orthophosphate <=> Acetyl phosphate + D-Glyceraldehyde 3-phosphate + H2O (R01621, EC 4.1.2.9). Catalysed by xylulose-5-phosphate/fructose-6-phosphate phosphoketolase: BPIT_01030.
- D-Fructose 6-phosphate <=> D-Fructose 1,6-bisphosphate. Diphosphate + D-Fructose 6-phosphate <=> Orthophosphate + D-Fructose 1,6-bisphosphate (R00764, EC 2.7.1.90). Catalysed by ATP-dependent phosphofructokinase / diphosphate-dependent phosphofructokinase: BPIT_26740.
- D-Fructose 1,6-bisphosphate => D-Fructose 6-phosphate. D-Fructose 1,6-bisphosphate + H2O <=> D-Fructose 6-phosphate + Orthophosphate (R00762, EC 3.1.3.11). Catalysed by fructose-1,6-bisphosphatase I: BPIT_14920.
- alpha-D-Glucose 6-phosphate <=> beta-D-Fructose 6-phosphate (R02740, EC 5.3.1.9). Catalysed by glucose-6-phosphate isomerase: BPIT_01070; transaldolase / glucose-6-phosphate isomerase: BPIT_02900.

Name of this pathway: Pentose phosphate pathway - Candidatus Brocadia pituitae
KEGG pathway bpit00030
Class: Metabolism > Carbohydrate metabolism

Modules complete in this genome:
- Formaldehyde assimilation, ribulose monophosphate pathway (M00345)
- Pentose phosphate pathway (Pentose phosphate cycle) (M00004)
- PRPP biosynthesis, ribose-5P => PRPP (M00005)
- Pentose phosphate pathway, oxidative phase, glucose-6P => ribulose-5P (M00006)
- Pentose phosphate pathway, non-oxidative phase, fructose-6P => ribose-5P (M00007)
